Glycerophospholipid metabolism in Aquiluna borgnonia

Class: Membrane lipid metabolism. Proteins placed by automatic annotation (unreviewed entries).

Member: glycerol-3-phosphate dehydrogenase [NAD(P)(+)] (EC 1.1.1.94); glycerol-3-phosphate dehydrogenase (NAD(+)) (EC 1.1.1.8). Genes: gpsA (HRU87_05085, A0A7D4QNV9)
  sn-glycerol 3-phosphate + NAD(+) = dihydroxyacetone phosphate + NADH + H(+) [RHEA:11092]
  sn-glycerol 3-phosphate + NADP(+) = dihydroxyacetone phosphate + NADPH + H(+) [RHEA:11096]
